EMBL GEMs Microbacterium luticocti DSM 19459: Reactions with no subsystem
Organism: Microbacterium luticocti DSM 19459
22 reactions and 17 genes.

- Arsenate + Reduced thioredoxin -> Arsenite + H2O + Oxidized thioredoxin in the cytosol. Arsenate reductase (thioredoxin) (EC 1.20.4.4), encoded by WP_029144375.1.
- L-Homocysteine + L-Serine -> H2O + L Cystathionine in the cytosol. Cystathionine b synthase, no gene assigned.
- H2O + L Cystathionine -> 2-Oxobutanoate + L-Cysteine + Ammonium in the cytosol. Cystathionine g lyase, encoded by WP_029145980.1.
- 0.000215957 10-Formyltetrahydrofolate + 0.497466 L-Alanine + 0.000215957 S-Adenosyl-L-methionine + 0.286451 L-Arginine + 0.233442 L-Asparagine + 0.233442 L-Aspartate + 52.4155 ATP + 0.00504062 Calcium + 0.00504062 Chloride + 0.000557809 CoA + 9.68419e-05 Co2+ + 0.129292 CTP + 0.000686609 Cu2+ + 0.0886878 L-Cysteine + 0.0253397 DATP + 0.0261638 DCTP + 0.0261638 DGTP + 0.0253397 DTTP + 0.000215957 FAD + 0.00650293 Fe2+ + 0.00756142 Fe3+ + 0.254849 L-Glutamine + 0.254849 L-Glutamate + 0.59329 Glycine + 0.208303 GTP + 47.0666 H2O + 0.0917461 L-Histidine + 0.281354 L-Isoleucine + 0.189029 Potassium + 0.436303 L-Leucine + 0.332324 L-Lysine + 0.148832 L-Methionine + 0.00840103 Magnesium + 0.000215957 5,10-Methylenetetrahydrofolate + 0.000669178 Mn2+ + 9.68419e-05 Menaquinol 8 + 0.00177318 NAD+ + 0.000432883 NADP+ + 0.179414 L-Phenylalanine + 0.214074 L-Proline + 0.000215957 Pyridoxal 5'-phosphate + 0.000215957 Riboflavin + 0.208977 L-Serine + 0.004201 Sulfate + 0.000215957 5,6,7,8-Tetrahydrofolate + 0.000215957 Thiamine diphosphate + 0.245675 L-Threonine + 0.0550478 L-Tryptophan + 0.133541 L-Tyrosine + 0.0968419 Undecaprenyl-diphospho-N-acetylmuramoyl-(N-acetylglucosamine)-L-ala-D-glu-meso-2,6-diaminopimeloyl-D-ala-D-ala + 0.139553 UTP + 0.409798 L-Valine + 0.000330231 Zinc -> 52.2462 ADP + 52.2462 H+ + 52.242 Phosphate + 0.749462 Diphosphate in the cytosol. Biomass reaction, no gene assigned.
- (S)-3-Hydroxydodecanoyl-CoA <-> H2O + Trans Dodec 2 enoyl CoA in the cytosol. 3 hydroxyacyl CoA dehydratase  3 hydroxydodecanoyl CoA, encoded by WP_029145909.1 or WP_029146148.1.
- Acetoacetyl-CoA + H+ + NADH <-> NAD+ + S 3 Hydroxybutyryl CoA in the cytosol. 3 hydroxyacyl CoA dehydrogenase  acetoacetyl CoA, encoded by WP_029146147.1.
- S 3 Hydroxybutyryl CoA <-> Crotonoyl-CoA + H2O in the cytosol. 3 hydroxyacyl CoA dehydratase  3 hydroxybutanoyl CoA, encoded by WP_029145909.1 or WP_029146148.1.
- (S)-2-Acetolactate + H+ + NADPH -> (R)-2,3-Dihydroxy-3-methylbutanoate + NADP+ in the cytosol. Acetohydroxy acid isomeroreductase (EC 1.1.1.86), encoded by WP_036283254.1.
- 3-Oxohexanoyl-CoA + CoA -> Acetyl-CoA + Butanoyl-CoA in the cytosol. 3-ketoacyl-CoA thiolase (EC 2.3.1.9), encoded by WP_029144902.1 or WP_029145526.1.
- Acetoacetyl-CoA + Acetyl-CoA + H2O -> CoA + H+ + Hydroxymethylglutaryl CoA in the cytosol. Hydroxymethylglutaryl CoA synthase (ir) (EC 2.3.3.10), encoded by WP_029145844.1.
- 2 H+ + 2 NADPH + Hydroxymethylglutaryl CoA -> CoA + 2 NADP+ + R Mevalonate in the cytosol. Hydroxymethylglutaryl CoA reductase (ir) (EC 1.1.1.34), encoded by WP_029145845.1.
- 3-Oxooctanoyl-CoA + CoA -> Acetyl-CoA + Hexanoyl-CoA (n-C6:0CoA) in the cytosol. 3-ketoacyl-CoA thiolase (EC 2.3.1.9), encoded by WP_029144902.1 or WP_029145526.1.
- 3-Oxodecanoyl-CoA + CoA -> Acetyl-CoA + Octanoyl-CoA (n-C8:0CoA) in the cytosol. 3-ketoacyl-CoA thiolase (EC 2.3.1.9), encoded by WP_029144902.1 or WP_029145526.1.
- 3-Oxododecanoyl-CoA + CoA -> Acetyl-CoA + Decanoyl-CoA (n-C10:0CoA) in the cytosol. 3-ketoacyl-CoA thiolase (EC 2.3.1.9), encoded by WP_029144902.1 or WP_029145526.1.
- 3-Oxotetradecanoyl-CoA + CoA -> Acetyl-CoA + Dodecanoyl-CoA (n-C12:0CoA) in the cytosol. 3-ketoacyl-CoA thiolase (EC 2.3.1.9), encoded by WP_029144902.1 or WP_029145526.1.
- 3-Oxohexadecanoyl-CoA + CoA -> Acetyl-CoA + Tetradecanoyl-CoA (n-C14:0CoA) in the cytosol. 3-ketoacyl-CoA thiolase (EC 2.3.1.9), encoded by WP_029144902.1 or WP_029145526.1.
- Nicotinate D-ribonucleotide + Diphosphate <-> H+ + Nicotinate + 5-Phospho-alpha-D-ribose 1-diphosphate in the cytosol. Nicotinate phosphoribosyltransferase, encoded by WP_036283266.1.
- H+ + NADH + O2 -> Hydrogen peroxide + NAD+ in the cytosol. NADH oxidase (EC 1.6.3.3), encoded by WP_029144331.1 and WP_029144333.1.
- 3-Phospho-D-glyceroyl phosphate + ADP <-> 3-Phospho-D-glycerate + ATP in the cytosol. Phosphoglycerate kinase, encoded by WP_029145085.1.
- 3-Phospho-D-glycerate <-> D-Glycerate 2-phosphate in the cytosol. Phosphoglycerate mutase (EC 5.4.2.12), encoded by WP_029145042.1.
- D-Glucose 6-phosphate + H2O -> D-Glucose + Phosphate in the cytosol. PPGKr (EC 3.1.3.9), encoded by WP_029145494.1.
- H2O + Phosphonate -> H2 + Phosphate in the periplasm. Phosphonate hydrogenase (periplasm), encoded by WP_036284906.1.

Genes: WP_029144375.1, WP_029145980.1, WP_029145909.1, WP_029146148.1, WP_029146147.1, WP_029145845.1, WP_029145844.1, WP_036283254.1, WP_029144902.1, WP_029145526.1, WP_036283266.1, WP_029144331.1, WP_029144333.1, WP_029145085.1, WP_029145042.1, WP_029145494.1, WP_036284906.1